Pathway: Glycine, serine and threonine metabolism - Robiginitalea biformata
KEGG pathway rbi00260
Organism: Robiginitalea biformata (Prokaryotes > Bacteria > Bacteroidota > Robiginitalea)
Genes are placed on KEGG's reference pathway by orthology. The organism may not use every step.
Class: Metabolism > Amino acid metabolism

[Threonine biosynthesis, aspartate => homoserine => threonine (module M00018, complete in this genome)]
(1) L-Aspartate => 4-Phospho-L-aspartate. ATP + L-Aspartate <=> ADP + 4-Phospho-L-aspartate (R00480, EC 2.7.2.4). Catalysed by aspartate kinase: RB2501_05075; bifunctional aspartokinase / homoserine dehydrogenase 1: RB2501_12949, RB2501_03150.
(2) 4-Phospho-L-aspartate => L-Aspartate 4-semialdehyde. L-Aspartate 4-semialdehyde + Orthophosphate + NADP+ <=> 4-Phospho-L-aspartate + NADPH + H+ (R02291, EC 1.2.1.11). Catalysed by aspartate-semialdehyde dehydrogenase: RB2501_07390.
(3) L-Aspartate 4-semialdehyde <=> L-Homoserine. L-Homoserine + NAD+ <=> L-Aspartate 4-semialdehyde + NADH + H+ (R01773, EC 1.1.1.3). Catalysed by bifunctional aspartokinase / homoserine dehydrogenase 1: RB2501_12949, RB2501_03150. Alternatively: L-Homoserine + NADP+ <=> L-Aspartate 4-semialdehyde + NADPH + H+ (R01775, EC 1.1.1.3). Catalysed by bifunctional aspartokinase / homoserine dehydrogenase 1: RB2501_12949, RB2501_03150.
(4) L-Homoserine => O-Phospho-L-homoserine. ATP + L-Homoserine <=> ADP + O-Phospho-L-homoserine (R01771, EC 2.7.1.39). Catalysed by homoserine kinase: RB2501_12944.
(5) O-Phospho-L-homoserine => L-Threonine. O-Phospho-L-homoserine + H2O <=> L-Threonine + Orthophosphate (R01466, EC 4.2.3.1). Catalysed by threonine synthase: RB2501_12939.

[Glycine cleavage system (module M00621, complete in this genome)]
(1) Glycine + Lipoylprotein <=> [Protein]-S8-aminomethyldihydrolipoyllysine + CO2 (R03425, EC 1.4.4.2). Catalysed by glycine cleavage system P protein (glycine dehydrogenase): RB2501_09705.
(2) [Protein]-S8-aminomethyldihydrolipoyllysine + Tetrahydrofolate <=> Dihydrolipoylprotein + 5,10-Methylenetetrahydrofolate + Ammonia (R04125, EC 2.1.2.10). Catalysed by glycine cleavage system T protein (aminomethyltransferase): RB2501_12934.
(3) Dihydrolipoylprotein => Lipoylprotein. Dihydrolipoylprotein + NAD+ <=> Lipoylprotein + NADH + H+ (R03815, EC 1.8.1.4). Catalysed by dihydrolipoyl dehydrogenase: RB2501_14314, RB2501_12642.
(4) From the substrate of step 2: Glycine + Tetrahydrofolate => Ammonia + 5,10-Methylenetetrahydrofolate. Glycine + Tetrahydrofolate + NAD+ <=> 5,10-Methylenetetrahydrofolate + Ammonia + CO2 + NADH + H+ (R01221, EC 1.4.1.27). Catalysed by glycine cleavage system P protein (glycine dehydrogenase): RB2501_09705; dihydrolipoyl dehydrogenase: RB2501_14314, RB2501_12642; glycine cleavage system T protein (aminomethyltransferase): RB2501_12934; glycine cleavage system H protein: RB2501_03610.

[Cysteine biosynthesis, homocysteine + serine => cysteine (module M00338, complete in this genome)]
(1) L-Serine + L-Homocysteine => L-Cystathionine. L-Serine + L-Homocysteine <=> L-Cystathionine + H2O (R01290, EC 4.2.1.22). Catalysed by cystathionine beta-synthase: RB2501_10222, RB2501_15549.
(2) L-Cystathionine <=> L-Cysteine. L-Cystathionine + H2O <=> L-Cysteine + Ammonia + 2-Oxobutanoate (R01001, EC 4.4.1.1). Catalysed by cystathionine gamma-lyase: RB2501_07775.

[Serine biosynthesis, glycerate-3P => serine (module M00020, partly present)]
(1) 3-Phospho-D-glycerate <=> 3-Phosphonooxypyruvate. 3-Phospho-D-glycerate + NAD+ <=> 3-Phosphonooxypyruvate + NADH + H+ (R01513, EC 1.1.1.95). Catalysed by D-3-phosphoglycerate dehydrogenase / 2-oxoglutarate reductase: RB2501_05020, RB2501_15344, RB2501_00101.
(2) 3-Phosphonooxypyruvate <=> O-Phospho-L-serine. O-Phospho-L-serine + 2-Oxoglutarate <=> 3-Phosphonooxypyruvate + L-Glutamate (R04173, EC 2.6.1.52). Catalysed by phosphoserine aminotransferase: RB2501_15339.
(3) O-Phospho-L-serine => L-Serine. Reaction R00582. No gene is listed for this step.

[Further reactions]
  Glycine <=> L-Serine. 5,10-Methylenetetrahydrofolate + Glycine + H2O <=> Tetrahydrofolate + L-Serine (R00945, EC 2.1.2.1). Catalysed by glycine hydroxymethyltransferase: RB2501_15879.
  L-Serine => Pyruvate. L-Serine <=> Pyruvate + Ammonia (R00220, EC 4.3.1.17). Catalysed by L-serine dehydratase: RB2501_15774.
  L-2,4-Diaminobutanoate => 1,3-Diaminopropane. L-2,4-Diaminobutanoate <=> 1,3-Diaminopropane + CO2 (R07650, EC 4.1.1.86). Catalysed by L-2,4-diaminobutyrate decarboxylase: RB2501_00431.
  L-Threonine <=> Glycine. L-Threonine <=> Glycine + Acetaldehyde (R00751, EC 4.1.2.48). Catalysed by threonine aldolase: RB2501_15569.
  Glycine <=> L-2-Amino-3-oxobutanoic acid. Acetyl-CoA + Glycine <=> CoA + L-2-Amino-3-oxobutanoic acid (R00371, EC 2.3.1.29). Catalysed by glycine C-acetyltransferase: RB2501_07495, RB2501_15544.
  Glycine <=> L-Allothreonine. L-Allothreonine <=> Glycine + Acetaldehyde (R06171, EC 4.1.2.48). Catalysed by threonine aldolase: RB2501_15569.
  L-Allothreonine => L-2-Amino-3-oxobutanoic acid. L-Allothreonine + NADP+ <=> L-2-Amino-3-oxobutanoic acid + NADPH + H+ (R10851, EC 1.1.1.381). Catalysed by 3-hydroxy acid dehydrogenase / malonic semialdehyde reductase: RB2501_07645.
  L-Serine => L-Cysteine. L-Serine + Hydrogen sulfide <=> L-Cysteine + H2O (R00891, EC 4.2.1.22). Catalysed by cystathionine beta-synthase: RB2501_10222, RB2501_15549.
  L-Serine => Phosphatidylserine. CDP-diacylglycerol + L-Serine <=> CMP + Phosphatidylserine (R01800, EC 2.7.8.8). Catalysed by CDP-diacylglycerol---serine O-phosphatidyltransferase: RB2501_11702.
  L-Serine => L-Tryptophan. L-Serine + Indoleglycerol phosphate <=> L-Tryptophan + D-Glyceraldehyde 3-phosphate + H2O (R02722, EC 4.2.1.20). Catalysed by tryptophan synthase alpha chain: RB2501_02225; tryptophan synthase beta chain: RB2501_02220.
  D-Glycerate <=> Hydroxypyruvate. D-Glycerate + NAD+ <=> Hydroxypyruvate + NADH + H+ (R01388, EC 1.1.1.81). Catalysed by glyoxylate/hydroxypyruvate reductase: RB2501_14994.
  D-Glycerate <=> Hydroxypyruvate. D-Glycerate + NADP+ <=> Hydroxypyruvate + NADPH + H+ (R01392, EC 1.1.1.79, 1.1.1.81). Catalysed by glyoxylate/hydroxypyruvate reductase: RB2501_14994.
  D-Glycerate => 2-Phospho-D-glycerate. D-Glycerate + ATP <=> 2-Phospho-D-glycerate + ADP (R08572, EC 2.7.1.165). Catalysed by glycerate 2-kinase: RB2501_12422.
  2-Phospho-D-glycerate <=> 3-Phospho-D-glycerate (R01518, EC 5.4.2.12). Catalysed by 2,3-bisphosphoglycerate-independent phosphoglycerate mutase: RB2501_02575.

[Modules complete in this genome]
  Cysteine biosynthesis, homocysteine + serine => cysteine (M00338)
  Threonine biosynthesis, aspartate => homoserine => threonine (M00018)
  Glycine cleavage system (M00621)
